Protein glycosylation in Nakamurella flava

Class: Protein modification. Proteins placed by automatic annotation (unreviewed entries).

Other members. Genes: FDO65_09535 (A0A4U6QNW3)
